Streptomycin biosynthesis - Methylophaga pinxianii
KEGG pathway mpin00521
Organism: Methylophaga pinxianii (Prokaryotes > Bacteria > other Gammaproteobacteria > Methylophaga)
Derived from the reference map by orthology, which does not show that the pathway is active here.
Class: Metabolism > Biosynthesis of other secondary metabolites

Streptomycin is an aminocyclitol-aminoglycoside antibiotic produced by Streptomyces griseus. Streptomycin consists of aminocyclitol (streptidine), 6-deoxyhexose (streptose), and N-methyl-L-glucosamine moieties, which are formed by independent biosynthetic pathways. All of the moieties are derived from D-glucose. The streptidine moiety is synthesized via myo-inositol, which is then oxidized at C-1 and transaminated to give scyllo-inosamine. After phosphorylation, the compound is transamidinated by arginine. The same procedure is repeated at the C-3 position. The streptose moiety is made from D-glucose via a dTDP-glucose pathway. The exact biosynthetic route for the N-methyl-L-glucosamine moiety is unknown, though the biosynthetic gene cluster have been proposed.

dTDP-L-Rha biosynthesis, Glc-1P => dTDP-L-Rha (module M00793, complete in this genome)
1. D-Glucose 1-phosphate => dTDP-glucose. dTTP + D-Glucose 1-phosphate <=> Diphosphate + dTDP-glucose (R02328, EC 2.7.7.24). Catalysed by glucose-1-phosphate thymidylyltransferase: rfbA (LGT42_012915).
2. dTDP-glucose => dTDP-4-oxo-6-deoxy-D-glucose. dTDP-glucose <=> dTDP-4-oxo-6-deoxy-D-glucose + H2O (R06513, EC 4.2.1.46). Catalysed by dTDP-glucose 4,6-dehydratase: rfbB (LGT42_012920).
3. dTDP-4-oxo-6-deoxy-D-glucose <=> dTDP-4-dehydro-beta-L-rhamnose (R06514, EC 5.1.3.13). Catalysed by dTDP-4-dehydrorhamnose 3,5-epimerase: rfbC (LGT42_012910).
4. dTDP-4-dehydro-beta-L-rhamnose => dTDP-L-rhamnose. dTDP-L-rhamnose + NADP+ <=> dTDP-4-dehydro-beta-L-rhamnose + NADPH + H+ (R02777, EC 1.1.1.133). Catalysed by dTDP-4-dehydrorhamnose reductase: rfbD (LGT42_012905).

Further reactions
D-Glucose 1-phosphate <=> D-Glucose 6-phosphate (R08639, EC 5.4.2.2). Catalysed by phosphoglucomutase: LGT42_008475; phosphomannomutase / phosphoglucomutase: LGT42_014145.
1D-myo-Inositol 3-phosphate => myo-Inositol. 1D-myo-Inositol 3-phosphate + H2O <=> myo-Inositol + Orthophosphate (R01187, EC 3.1.3.25). Catalysed by myo-inositol-1(or 4)-monophosphatase: suhB (LGT42_011690), LGT42_014275.
D-Glucose => D-Glucose 6-phosphate. ATP + D-Glucose <=> ADP + D-Glucose 6-phosphate (R00299, EC 2.7.1.2). Catalysed by glucokinase: glk (LGT42_005200).

Compounds on the reference map, across all species
D-Glucose; D-Glucose 6-phosphate; D-Glucose 1-phosphate; myo-Inositol; Streptomycin; dTDP-4-dehydro-beta-L-rhamnose; 2,4,6/3,5-Pentahydroxycyclohexanone; dTDP-glucose; Streptidine 6-phosphate; Streptomycin 6-phosphate; 1-Amino-1-deoxy-scyllo-inositol; Dihydrostreptomycin 6-phosphate; 1-Amino-1-deoxy-scyllo-inositol 4-phosphate; 1-Guanidino-1-deoxy-scyllo-inositol 4-phosphate; 1D-1-Guanidino-3-amino-1,3-dideoxy-scyllo-inositol; dTDP-L-rhamnose; dTDP-L-dihydrostreptose; 1D-myo-Inositol 3-phosphate; 1-Guanidino-1-deoxy-scyllo-inositol; 1D-1-Guanidino-1-deoxy-3-dehydro-scyllo-inositol; O-(1->4)-alpha-L-Dihydrostreptosyl-streptidine 6-phosphate; NDP-N-methyl-L-glucosamine; N1-Amidinostreptamine 6-phosphate; dTDP-4-oxo-6-deoxy-D-glucose

Modules complete in this genome
dTDP-L-Rha biosynthesis, Glc-1P => dTDP-L-Rha (M00793)

Related pathways
Polyketide sugar unit biosynthesis
